Clusters of the STRING functional association network
Organism: Oryza sativa Japonica Group

Mixed, incl. GPN-loop GTPase, and Zinc finger, C3HC-like: A0A0P0VYY4, A0A0P0WWY3, A0A0P0WY60, A0A0P0WY77, A0A0P0WYK2, A0A0P0Y9H8, Q10CF1_ORYSJ, Q10DY0_ORYSJ, Q10KH6_ORYSJ, Q10LR8_ORYSJ, Q10MD7_ORYSJ, Q2QSV5_ORYSJ, Q53JV2_ORYSJ, Q5N7V7_ORYSJ, Q69NK2_ORYSJ, Q69ST5_ORYSJ, Q8H8N5_ORYSJ
Mixed, incl. GPN-loop GTPase, and Methyltransferase Ppm1/Ppm2/Tcmp: A0A0P0WWY3, A0A0P0WY60, A0A0P0WY77, A0A0P0WYK2, A0A0P0Y9H8, Q10DY0_ORYSJ, Q10LR8_ORYSJ, Q10MD7_ORYSJ, Q69NK2_ORYSJ, Q69ST5_ORYSJ, Q8H8N5_ORYSJ
GPN-loop GTPase, and Nucleotidyltransferase activity: A0A0P0WY60, A0A0P0WY77, A0A0P0Y9H8, Q10LR8_ORYSJ, Q10MD7_ORYSJ, Q69ST5_ORYSJ
Mixed, incl. Amino acid transporter, transmembrane domain: A0A0P0XMT4, Q53MQ4_ORYSJ, Q6I5R4_ORYSJ, Q6YT77_ORYSJ, Q8S236_ORYSJ
Probable E3 ubiquitin-protein ligase XERICO-like, and Zinc finger, RING-type: A0A0P0WXH4, Q0J0X8_ORYSJ, Q5Z5E5_ORYSJ, Q6K506_ORYSJ, Q75M63_ORYSJ
Mixed, incl. Proteinase inhibitor I12, Bowman-Birk, and Skotomorphogenesis: A0A0P0VY47, RBBI3.3, Q2QXX4_ORYSJ, Q337M0_ORYSJ, Y1071_ORYSJ
Leucine Rich Repeat, and Leucine-rich repeat, typical subtype: A0A0N7KCD6, A0A0N7KCD8, A0A0N7KEZ0, A0A0N7KMA0, A0A0N7KNE6, A0A0N7KPJ8, A0A0N7KSI2, A0A0N7KSN8, A0A0P0UYE3, A0A0P0UZ20, A0A0P0V387, A0A0P0V4D1, A0A0P0VET3, A0A0P0VEX0, A0A0P0VEY9, A0A0P0VF15, A0A0P0VJH3, A0A0P0W899, A0A0P0WR69, A0A0P0WTA7, A0A0P0XD11, A0A0P0XG73, A0A0P0XM98, A0A0P0XR54, A0A0P0XTM6, A0A0P0Y3E8, A0A0P0Y3Q3, A0A0P0Y814, A0A0P0Y8G9, A0A0P0Y8Y6, A0A0P0YAC1, A3CHG8_ORYSJ, B7EMY9_ORYSJ, B7F4D3_ORYSJ, B9EW37_ORYSJ, IRL7, B9G9U6_ORYSJ, C7IWS6_ORYSJ, C7IZA1_ORYSJ, Q0D7F8_ORYSJ, Q0E3S5_ORYSJ, Q0ITV5_ORYSJ, Q0J5C4_ORYSJ, Q0JDZ5_ORYSJ, Q2QWU6_ORYSJ, Q2R0M5_ORYSJ, Q2R2K6_ORYSJ, Q5JLD4_ORYSJ, Q5KQK4_ORYSJ, Q5VPE6_ORYSJ, Q60EF5_ORYSJ, Q657S8_ORYSJ, Q6EQG8_ORYSJ, Q6EUF7_ORYSJ, Q6F383_ORYSJ, IRL2, IRL8, IRL3, IRL1, Q8L3T8_ORYSJ
Mixed, incl. Leucine Rich Repeat, and Receptor-like protein 23-like: A0A0N7KCD6, A0A0N7KEZ0, A0A0N7KMA0, A0A0N7KNE6, A0A0N7KPJ8, A0A0N7KSI2, A0A0P0UYE3, A0A0P0UZ20, A0A0P0V387, A0A0P0V4D1, A0A0P0VEX0, A0A0P0VEY9, A0A0P0VF15, A0A0P0VJH3, A0A0P0W899, A0A0P0WTA7, A0A0P0XD11, A0A0P0XG73, A0A0P0XM98, A0A0P0XTM6, A0A0P0Y3E8, A0A0P0Y3Q3, A0A0P0Y814, A0A0P0Y8G9, A0A0P0Y8Y6, A3CHG8_ORYSJ, B7EMY9_ORYSJ, B7F4D3_ORYSJ, B9EW37_ORYSJ, IRL7, B9G9U6_ORYSJ, C7IWS6_ORYSJ, C7IZA1_ORYSJ, Q0D7F8_ORYSJ, Q0E3S5_ORYSJ, Q0ITV5_ORYSJ, Q0J5C4_ORYSJ, Q0JDZ5_ORYSJ, Q2QWU6_ORYSJ, Q2R0M5_ORYSJ, Q2R2K6_ORYSJ, Q5JLD4_ORYSJ, Q5KQK4_ORYSJ, Q657S8_ORYSJ, Q6EQG8_ORYSJ, Q6EUF7_ORYSJ, Q6F383_ORYSJ, IRL2, IRL3, IRL1, Q8L3T8_ORYSJ
Mixed, incl. Carbonate dehydratase activity, and Heavy metal-associated isoprenylated plant protein 47: A0A0N7KJJ0, A0A0N7KKL4, A0A0N7KQ01, A0A0P0UYN0, A0A0P0V5S4, A0A0P0VIW9, A0A0P0W0Q7, A0A0P0WB87, A0A0P0WYX6, A0A0P0X658, A0A0P0XFW7, A0A0P0XFX4, A0A0P0XU54, A0A0P0XY26, A0A0P0Y659, A0A0P0Y6U3, A0A0P0Y6W5, B7E3S3_ORYSJ, B7E663_ORYSJ, Q0D4P7_ORYSJ, Q0DR89_ORYSJ, Q0J315_ORYSJ, Q0JAE4_ORYSJ, Q0JCK8_ORYSJ, Q0JPJ4_ORYSJ, Q10E04_ORYSJ, Q10E42_ORYSJ, Q2QSX3_ORYSJ, Q2QXK5_ORYSJ, Q53LU8_ORYSJ, Q5QMQ3_ORYSJ, Q5QNA5_ORYSJ, Q5Z6U8_ORYSJ, Q5Z9C5_ORYSJ, Q67TZ7_ORYSJ, Q67UA4_ORYSJ, Q67UA6_ORYSJ, Q69MC9_ORYSJ, Q69TJ9_ORYSJ, Q6EPT2_ORYSJ, Q6EPT4_ORYSJ, Q6EPY7_ORYSJ, Q6EU86_ORYSJ, Q6EUA8_ORYSJ, Q6K9R3_ORYSJ, Q6YY34_ORYSJ, Q6Z4A4_ORYSJ, Q6Z6E6_ORYSJ, Q6Z9S4_ORYSJ, Q6ZJI1_ORYSJ, Q7F2G3_ORYSJ, Q7XJV0_ORYSJ, Q7XJV3_ORYSJ, Q8GTK1_ORYSJ, Q8RYZ5_ORYSJ, Q9AQU7_ORYSJ, Q9SNS0_ORYSJ
Mixed, incl. Carbonate dehydratase activity, and Heavy metal-associated isoprenylated plant protein 47: A0A0N7KJJ0, A0A0N7KKL4, A0A0N7KQ01, A0A0P0UYN0, A0A0P0V5S4, A0A0P0VIW9, A0A0P0WB87, A0A0P0WYX6, A0A0P0X658, A0A0P0XFW7, A0A0P0XFX4, A0A0P0XU54, A0A0P0XY26, B7E3S3_ORYSJ, B7E663_ORYSJ, Q0D4P7_ORYSJ, Q0DR89_ORYSJ, Q0J315_ORYSJ, Q0JAE4_ORYSJ, Q0JCK8_ORYSJ, Q0JPJ4_ORYSJ, Q10E04_ORYSJ, Q10E42_ORYSJ, Q2QSX3_ORYSJ, Q2QXK5_ORYSJ, Q53LU8_ORYSJ, Q5QMQ3_ORYSJ, Q5QNA5_ORYSJ, Q5Z6U8_ORYSJ, Q67TZ7_ORYSJ, Q67UA4_ORYSJ, Q67UA6_ORYSJ, Q69MC9_ORYSJ, Q69TJ9_ORYSJ, Q6EPT2_ORYSJ, Q6EPT4_ORYSJ, Q6EPY7_ORYSJ, Q6EUA8_ORYSJ, Q6K9R3_ORYSJ, Q6YY34_ORYSJ, Q6Z4A4_ORYSJ, Q6Z6E6_ORYSJ, Q6Z9S4_ORYSJ, Q6ZJI1_ORYSJ, Q7F2G3_ORYSJ, Q7XJV0_ORYSJ, Q7XJV3_ORYSJ, Q8GTK1_ORYSJ, Q8RYZ5_ORYSJ, Q9AQU7_ORYSJ, Q9SNS0_ORYSJ
Mixed, incl. Leucine Rich Repeat, and Leucine-rich repeats, typical (most populated) subfamily: A0A0N7KCD6, A0A0N7KEZ0, A0A0N7KMA0, A0A0N7KNE6, A0A0N7KPJ8, A0A0N7KSI2, A0A0P0UYE3, A0A0P0UZ20, A0A0P0V387, A0A0P0VEY9, A0A0P0VF15, A0A0P0VJH3, A0A0P0W899, A0A0P0WTA7, A0A0P0XD11, A0A0P0XG73, A0A0P0XM98, A0A0P0XTM6, A0A0P0Y3Q3, A0A0P0Y814, A0A0P0Y8G9, A0A0P0Y8Y6, A3CHG8_ORYSJ, B7EMY9_ORYSJ, B7F4D3_ORYSJ, B9EW37_ORYSJ, IRL7, B9G9U6_ORYSJ, C7IWS6_ORYSJ, C7IZA1_ORYSJ, Q0E3S5_ORYSJ, Q0ITV5_ORYSJ, Q0J5C4_ORYSJ, Q0JDZ5_ORYSJ, Q2QWU6_ORYSJ, Q2R2K6_ORYSJ, Q5JLD4_ORYSJ, Q5KQK4_ORYSJ, Q657S8_ORYSJ, Q6EQG8_ORYSJ, Q6EUF7_ORYSJ, Q6F383_ORYSJ, IRL2, IRL3, IRL1, Q8L3T8_ORYSJ
Mixed, incl. Carbonate dehydratase activity, and Heavy metal-associated isoprenylated plant protein 47: A0A0N7KQ01, A0A0P0UYN0, A0A0P0V5S4, A0A0P0VIW9, A0A0P0WB87, A0A0P0WYX6, A0A0P0X658, A0A0P0XFW7, A0A0P0XFX4, A0A0P0XU54, A0A0P0XY26, B7E3S3_ORYSJ, B7E663_ORYSJ, Q0D4P7_ORYSJ, Q0DR89_ORYSJ, Q0J315_ORYSJ, Q0JCK8_ORYSJ, Q0JPJ4_ORYSJ, Q10E04_ORYSJ, Q10E42_ORYSJ, Q2QSX3_ORYSJ, Q2QXK5_ORYSJ, Q53LU8_ORYSJ, Q5QMQ3_ORYSJ, Q5QNA5_ORYSJ, Q67TZ7_ORYSJ, Q67UA4_ORYSJ, Q67UA6_ORYSJ, Q69MC9_ORYSJ, Q69TJ9_ORYSJ, Q6EPT2_ORYSJ, Q6EPT4_ORYSJ, Q6EPY7_ORYSJ, Q6EUA8_ORYSJ, Q6K9R3_ORYSJ, Q6YY34_ORYSJ, Q6Z4A4_ORYSJ, Q6Z6E6_ORYSJ, Q6Z9S4_ORYSJ, Q7F2G3_ORYSJ, Q7XJV0_ORYSJ, Q7XJV3_ORYSJ, Q8GTK1_ORYSJ, Q8RYZ5_ORYSJ, Q9AQU7_ORYSJ, Q9SNS0_ORYSJ
Carbonate dehydratase activity, and Heavy metal-associated isoprenylated plant protein 47: A0A0N7KQ01, A0A0P0UYN0, A0A0P0V5S4, A0A0P0WB87, A0A0P0WYX6, A0A0P0X658, A0A0P0XFW7, A0A0P0XFX4, A0A0P0XU54, A0A0P0XY26, B7E3S3_ORYSJ, B7E663_ORYSJ, Q0D4P7_ORYSJ, Q0DR89_ORYSJ, Q0J315_ORYSJ, Q0JCK8_ORYSJ, Q10E04_ORYSJ, Q10E42_ORYSJ, Q2QSX3_ORYSJ, Q2QXK5_ORYSJ, Q53LU8_ORYSJ, Q5QMQ3_ORYSJ, Q5QNA5_ORYSJ, Q67TZ7_ORYSJ, Q67UA4_ORYSJ, Q67UA6_ORYSJ, Q69MC9_ORYSJ, Q69TJ9_ORYSJ, Q6EPY7_ORYSJ, Q6K9R3_ORYSJ, Q6YY34_ORYSJ, Q6Z4A4_ORYSJ, Q6Z6E6_ORYSJ, Q6Z9S4_ORYSJ, Q7F2G3_ORYSJ, Q7XJV0_ORYSJ, Q7XJV3_ORYSJ, Q8GTK1_ORYSJ, Q8RYZ5_ORYSJ, Q9AQU7_ORYSJ, Q9SNS0_ORYSJ
Mixed, incl. Leucine Rich Repeat, and Receptor-like protein 23-like: A0A0N7KCD6, A0A0N7KEZ0, A0A0N7KMA0, A0A0N7KNE6, A0A0N7KPJ8, A0A0N7KSI2, A0A0P0UZ20, A0A0P0V387, A0A0P0VEY9, A0A0P0VJH3, A0A0P0W899, A0A0P0WTA7, A0A0P0XD11, A0A0P0XG73, A0A0P0XM98, A0A0P0XTM6, A0A0P0Y3Q3, A0A0P0Y814, A0A0P0Y8G9, A0A0P0Y8Y6, A3CHG8_ORYSJ, B7EMY9_ORYSJ, B7F4D3_ORYSJ, B9EW37_ORYSJ, IRL7, C7IWS6_ORYSJ, C7IZA1_ORYSJ, Q0E3S5_ORYSJ, Q0J5C4_ORYSJ, Q0JDZ5_ORYSJ, Q2QWU6_ORYSJ, Q2R2K6_ORYSJ, Q5JLD4_ORYSJ, Q5KQK4_ORYSJ, Q657S8_ORYSJ, Q6EQG8_ORYSJ, Q6EUF7_ORYSJ, IRL2, IRL3, IRL1, Q8L3T8_ORYSJ
Carbonate dehydratase activity, and Phosphoenolpyruvate carboxylase activity: A0A0N7KQ01, A0A0P0V5S4, A0A0P0WYX6, A0A0P0XFW7, A0A0P0XFX4, B7E3S3_ORYSJ, Q2QXK5_ORYSJ, Q53LU8_ORYSJ, Q5QMQ3_ORYSJ, Q5QNA5_ORYSJ, Q67TZ7_ORYSJ, Q67UA4_ORYSJ, Q67UA6_ORYSJ, Q69MC9_ORYSJ, Q6EPY7_ORYSJ, Q6K9R3_ORYSJ, Q6Z9S4_ORYSJ, Q7F2G3_ORYSJ, Q7XJV0_ORYSJ, Q8GTK1_ORYSJ, Q8RYZ5_ORYSJ
Eukaryotic-type carbonic anhydrase, and Carbonic anhydrase: A0A0N7KQ01, A0A0P0V5S4, A0A0P0WYX6, A0A0P0XFW7, B7E3S3_ORYSJ, Q2QXK5_ORYSJ, Q53LU8_ORYSJ, Q5QMQ3_ORYSJ, Q5QNA5_ORYSJ, Q67TZ7_ORYSJ, Q67UA4_ORYSJ, Q69MC9_ORYSJ, Q6EPY7_ORYSJ, Q6Z9S4_ORYSJ, Q7F2G3_ORYSJ, Q8GTK1_ORYSJ
Eukaryotic-type carbonic anhydrase, and Carbonic anhydrase: A0A0N7KQ01, A0A0P0V5S4, A0A0P0WYX6, B7E3S3_ORYSJ, Q2QXK5_ORYSJ, Q53LU8_ORYSJ, Q5QMQ3_ORYSJ, Q67UA4_ORYSJ, Q69MC9_ORYSJ, Q6EPY7_ORYSJ, Q6Z9S4_ORYSJ
Carbonic anhydrase, and Carbonic anhydrase, alpha-class, conserved site: A0A0N7KQ01, A0A0P0V5S4, Q2QXK5_ORYSJ, Q69MC9_ORYSJ, Q6EPY7_ORYSJ
Mixed, incl. Leucine Rich Repeat, and Receptor-like protein 23-like: A0A0N7KCD6, A0A0N7KEZ0, A0A0N7KMA0, A0A0N7KSI2, A0A0P0VEY9, A0A0P0VJH3, A0A0P0W899, A0A0P0WTA7, A0A0P0XD11, A0A0P0XM98, A0A0P0Y3Q3, A0A0P0Y814, A0A0P0Y8G9, A0A0P0Y8Y6, A3CHG8_ORYSJ, B7EMY9_ORYSJ, B7F4D3_ORYSJ, B9EW37_ORYSJ, IRL7, C7IWS6_ORYSJ, C7IZA1_ORYSJ, Q0E3S5_ORYSJ, Q0J5C4_ORYSJ, Q0JDZ5_ORYSJ, Q2QWU6_ORYSJ, Q2R2K6_ORYSJ, Q5JLD4_ORYSJ, Q5KQK4_ORYSJ, Q657S8_ORYSJ, Q6EQG8_ORYSJ, Q6EUF7_ORYSJ, IRL2, IRL3, IRL1, Q8L3T8_ORYSJ
Mixed, incl. Leucine Rich Repeat, and Receptor-like protein 23-like: A0A0N7KEZ0, A0A0N7KMA0, A0A0N7KSI2, A0A0P0VEY9, A0A0P0WTA7, A0A0P0XD11, A0A0P0XM98, A0A0P0Y3Q3, A0A0P0Y814, A0A0P0Y8G9, A0A0P0Y8Y6, A3CHG8_ORYSJ, B7F4D3_ORYSJ, B9EW37_ORYSJ, IRL7, C7IWS6_ORYSJ, C7IZA1_ORYSJ, Q0E3S5_ORYSJ, Q0J5C4_ORYSJ, Q0JDZ5_ORYSJ, Q5JLD4_ORYSJ, Q5KQK4_ORYSJ, Q6EQG8_ORYSJ, IRL2, IRL1
Mostly uncharacterized, incl. Malectin domain, and Disease resistance protein, RPW8-like: A0A0N7KMA0, A0A0P0WTA7, A0A0P0Y814, A0A0P0Y8Y6, A3CHG8_ORYSJ, B9EW37_ORYSJ, IRL7, C7IZA1_ORYSJ, Q0E3S5_ORYSJ, Q5KQK4_ORYSJ, Q6EQG8_ORYSJ, IRL1
Mixed, incl. tyrosyl-DNA phosphodiesterase activity, and Heavy metal-associated isoprenylated plant protein 47: A0A0P0UYN0, A0A0P0WB87, A0A0P0X658, A0A0P0XU54, A0A0P0XY26, Q0D4P7_ORYSJ, Q0JCK8_ORYSJ, Q10E42_ORYSJ, Q2QSX3_ORYSJ, Q69TJ9_ORYSJ, Q6YY34_ORYSJ, Q6Z4A4_ORYSJ, Q6Z6E6_ORYSJ, Q7XJV3_ORYSJ, Q9AQU7_ORYSJ, Q9SNS0_ORYSJ
Mixed, incl. Disease resistance protein, RPW8-like, and Leucine-rich repeats, typical (most populated) subfamily: A0A0N7KMA0, A0A0P0WTA7, A3CHG8_ORYSJ, B9EW37_ORYSJ, C7IZA1_ORYSJ, IRL1
Zinc finger domain, and tyrosyl-DNA phosphodiesterase activity: A0A0P0UYN0, A0A0P0WB87, A0A0P0XU54, Q0D4P7_ORYSJ, Q10E42_ORYSJ, Q2QSX3_ORYSJ, Q69TJ9_ORYSJ, Q6Z4A4_ORYSJ, Q6Z6E6_ORYSJ, Q9AQU7_ORYSJ, Q9SNS0_ORYSJ
tyrosyl-DNA phosphodiesterase activity, and WLM domain: A0A0P0XU54, Q69TJ9_ORYSJ, Q6Z4A4_ORYSJ, Q9AQU7_ORYSJ, Q9SNS0_ORYSJ
Mixed, incl. Sodium ion transport, and Insertion of tail-anchored proteins into the endoplasmic reticulum membrane: A0A0N7KHM0, A0A0P0VB61, A0A0P0VCS5, A0A0P0VKB5, A0A0P0VQK4, A0A0P0W076, A0A0P0WDQ1, A0A0P0X5Z0, A0A0P0X6D6, A0A0P0XE68, A0A0P0XYH1, A3C592_ORYSJ, B7F8U1_ORYSJ, B9FDQ8_ORYSJ, C7IWM8_ORYSJ, OsPCS2, Q0DXL7_ORYSJ, Q0DY73_ORYSJ, Q0JG30_ORYSJ, Q0JG51_ORYSJ, Q10RS7_ORYSJ, LSI2, MHX1, Q2RAK6_ORYSJ, Q337V5_ORYSJ, Q5JL02_ORYSJ, NCL1, Q64MA8_ORYSJ, NIP2-2, Q6AUB2_ORYSJ, MHX2, NCL2, Q6YWA3_ORYSJ, NIP2-1, Q6ZKC1_ORYSJ, PIP2-3, Q7XUF7_ORYSJ, Q7XUT0_ORYSJ, Q7Y0B2_ORYSJ, LSI3
Mixed, incl. Sodium ion transport, and Insertion of tail-anchored proteins into the endoplasmic reticulum membrane: A0A0N7KHM0, A0A0P0VB61, A0A0P0VCS5, A0A0P0VKB5, A0A0P0W076, A0A0P0X5Z0, A0A0P0X6D6, A0A0P0XE68, A0A0P0XYH1, A3C592_ORYSJ, B9FDQ8_ORYSJ, C7IWM8_ORYSJ, OsPCS2, Q0DXL7_ORYSJ, Q0DY73_ORYSJ, Q0JG30_ORYSJ, Q0JG51_ORYSJ, Q10RS7_ORYSJ, LSI2, MHX1, Q2RAK6_ORYSJ, Q337V5_ORYSJ, NCL1, Q64MA8_ORYSJ, NIP2-2, Q6AUB2_ORYSJ, MHX2, NCL2, Q6YWA3_ORYSJ, NIP2-1, Q6ZKC1_ORYSJ, PIP2-3, Q7XUT0_ORYSJ, Q7Y0B2_ORYSJ, LSI3
Mixed, incl. Sodium ion transport, and ER membrane insertion complex: A0A0N7KHM0, A0A0P0VB61, A0A0P0VKB5, A0A0P0W076, A0A0P0X6D6, A0A0P0XE68, A0A0P0XYH1, A3C592_ORYSJ, B9FDQ8_ORYSJ, C7IWM8_ORYSJ, Q0DXL7_ORYSJ, Q0DY73_ORYSJ, Q0JG30_ORYSJ, Q10RS7_ORYSJ, MHX1, Q2RAK6_ORYSJ, Q337V5_ORYSJ, NCL1, Q64MA8_ORYSJ, Q6AUB2_ORYSJ, MHX2, NCL2, Q6YWA3_ORYSJ, Q6ZKC1_ORYSJ
Mixed, incl. ER membrane insertion complex, and Anion-transporting ATPase-like domain: A0A0P0VB61, A0A0P0VKB5, A0A0P0W076, A0A0P0X6D6, A0A0P0XE68, A3C592_ORYSJ, B9FDQ8_ORYSJ, C7IWM8_ORYSJ, Q0DXL7_ORYSJ, Q0DY73_ORYSJ, Q0JG30_ORYSJ, Q10RS7_ORYSJ, Q337V5_ORYSJ, Q64MA8_ORYSJ, Q6YWA3_ORYSJ, Q6ZKC1_ORYSJ
ER membrane insertion complex, and Anion-transporting ATPase-like domain: A0A0P0VKB5, A0A0P0X6D6, A0A0P0XE68, A3C592_ORYSJ, B9FDQ8_ORYSJ, C7IWM8_ORYSJ, Q0DXL7_ORYSJ, Q0DY73_ORYSJ, Q64MA8_ORYSJ, Q6YWA3_ORYSJ, Q6ZKC1_ORYSJ
ER membrane insertion complex, and Anion-transporting ATPase: A0A0P0X6D6, A0A0P0XE68, B9FDQ8_ORYSJ, C7IWM8_ORYSJ, Q0DXL7_ORYSJ
Mixed, incl. Malectin domain, and Leucine Rich repeat: A0A0P0Y8Y6, IRL7, Q0E3S5_ORYSJ, Q5KQK4_ORYSJ, Q6EQG8_ORYSJ
Sodium/calcium exchanger protein: MHX1, Q2RAK6_ORYSJ, NCL1, Q6AUB2_ORYSJ, MHX2
Melanin biosynthesis, and Phytochelatin synthase: OsPCS2, LSI2, NIP2-2, NIP2-1, LSI3
Mixed, incl. POX domain, and Neprosin activation peptide: A0A0P0WL24, Q0J3L1_ORYSJ, Q2QLM6_ORYSJ, Q7XEQ2_ORYSJ, Q7XER3_ORYSJ
Mixed, incl. AKT phosphorylates targets in the cytosol, and LOG2-like, modified RING finger, C3HC5-type: A0A0P0VN75, A0A0P0VNH9, A0A0P0WE49, A0A0P0WE54, A0A0P0WE82, A0A0P0WLY2, A0A0P0XDK8, B7F8F6_ORYSJ, Q0D796_ORYSJ, Q0DXS5_ORYSJ, Q0E364_ORYSJ, Q0INM5_ORYSJ, Q0J364_ORYSJ, Q0J365_ORYSJ, Q0J8Z1_ORYSJ, Q0JAK1_ORYSJ, Q10NE1_ORYSJ, Q10NY0_ORYSJ, Q2R109_ORYSJ, Q337S3_ORYSJ, Q33B47_ORYSJ, Q5Z802_ORYSJ, Q67WC1_ORYSJ, Q6Z8T9_ORYSJ, Q7EYM0_ORYSJ, Q7XKW4_ORYSJ, Q8LNG7_ORYSJ, Q8RUJ8_ORYSJ, Q94E82_ORYSJ
Mixed, incl. AKT phosphorylates targets in the cytosol, and Ubiquitin conjugating enzyme binding: A0A0P0VN75, A0A0P0VNH9, A0A0P0WE49, A0A0P0WE54, A0A0P0WE82, B7F8F6_ORYSJ, Q0D796_ORYSJ, Q0DXS5_ORYSJ, Q0INM5_ORYSJ, Q0J364_ORYSJ, Q0J365_ORYSJ, Q0J8Z1_ORYSJ, Q0JAK1_ORYSJ, Q10NE1_ORYSJ, Q2R109_ORYSJ, Q337S3_ORYSJ, Q33B47_ORYSJ, Q5Z802_ORYSJ, Q6Z8T9_ORYSJ, Q7EYM0_ORYSJ, Q7XKW4_ORYSJ, Q8LNG7_ORYSJ
AKT phosphorylates targets in the cytosol, and Ubiquitin conjugating enzyme binding: A0A0P0VN75, A0A0P0VNH9, A0A0P0WE49, A0A0P0WE54, A0A0P0WE82, B7F8F6_ORYSJ, Q0D796_ORYSJ, Q0INM5_ORYSJ, Q0J364_ORYSJ, Q0J365_ORYSJ, Q0J8Z1_ORYSJ, Q0JAK1_ORYSJ, Q2R109_ORYSJ, Q337S3_ORYSJ, Q7EYM0_ORYSJ, Q7XKW4_ORYSJ, Q8LNG7_ORYSJ
Mixed, incl. AKT phosphorylates targets in the cytosol, and HECT domain: A0A0P0WE49, B7F8F6_ORYSJ, Q0D796_ORYSJ, Q0INM5_ORYSJ, Q0J364_ORYSJ, Q0J365_ORYSJ, Q0J8Z1_ORYSJ, Q2R109_ORYSJ, Q337S3_ORYSJ, Q7EYM0_ORYSJ, Q7XKW4_ORYSJ, Q8LNG7_ORYSJ
AKT phosphorylates targets in the cytosol, and Remodeling and spacing factor 1-like: B7F8F6_ORYSJ, Q0J8Z1_ORYSJ, Q2R109_ORYSJ, Q7EYM0_ORYSJ, Q7XKW4_ORYSJ, Q8LNG7_ORYSJ
